MapMan bin: Vesicle trafficking > exocytic trafficking > Exocyst complex > component SEC6
Species: Oryza sativa ssp. indica
Database: MapMan bin assignment (PLAZA 5.0)
Identifier: 22.5.1.4
Parent bin: Vesicle trafficking > exocytic trafficking > Exocyst complex

Genes assigned to this bin (1):
- OsR498G0204781600.01
